Phytohormone action > jasmonic acid > perception and signal transduction > receptor complex > component COI
Dioscorea dumetorum, MapMan bin assignment (PLAZA 5.0)

Identifier: 11.7.2.1.1
Parent bin: Phytohormone action > jasmonic acid > perception and signal transduction > receptor complex

Genes assigned to this bin (4):
DDU171G0051, DDU171G0049, DDU602G0009, DDU602G0010
